Multi-process regulation > phosphatidylinositol and inositol phosphate system > phosphatidylinositol 3,5-bisphosphate signalling > phosphatidylinositol 3-phosphate 5-kinase (FAB1)
Cucumis sativus, MapMan bin assignment (MapMan store resource 536)

Identifier: 27.6.3.1
Parent bin: Multi-process regulation > phosphatidylinositol and inositol phosphate system > phosphatidylinositol 3,5-bisphosphate signalling

Genes assigned to this bin (4):
- csav3_1g044910
- csav3_5g013590
- csav3_7g021690
- csav3_7g033960
